Urate degradation in Aspergillus avenaceus

Class: Purine metabolism. Proteins placed by automatic annotation (unreviewed entries).

Sub-pathway: (S)-allantoin from urate
Step 1 of 3: factor independent urate hydroxylase (EC 1.7.3.3). Genes: BDV25DRAFT_163124 (A0A5N6TIL5)
  urate + O2 + H2O = 5-hydroxyisourate + H2O2 [RHEA:21368]
